MapMan bin: Cell cycle organisation > DNA replication > telomere replication > telomere integrity maintenance complex > component TEN1
Species: Acer truncatum
Database: MapMan bin assignment (PLAZA 5.0)
Identifier: 13.2.5.2.2
Parent bin: Cell cycle organisation > DNA replication > telomere replication > telomere integrity maintenance complex

Genes assigned to this bin (2):
- Atru.chr1.2191
- Atru.chr1.2192
